Pyrimidine salvage in Ephemeroptericola cinctiostellae F02

Genome GCF_003339525.1 (Betaproteobacteria); 7 of 11 orthologous groups present.

- SsnA, Cytosine deaminase (COG0402; EC 3.5.4.1): DTO96_RS05945 (WP_114562654.1, 438 aa)
  cytosine + H2O + H(+) = uracil + NH4(+)
- Upp, Uracil phosphoribosyltransferase (COG0035; EC 2.4.2.9): DTO96_RS08745 (WP_114563143.1, 216 aa)
  UMP + diphosphate = 5-phospho-alpha-D-ribose 1-diphosphate + uracil
- PyrR, Uracil phosphoribosyltransferase (COG2065; EC 2.4.2.9): DTO96_RS00810 (WP_114563857.1, 189 aa)
  UMP + diphosphate = 5-phospho-alpha-D-ribose 1-diphosphate + uracil
- Udk, Uridine kinase (COG0572; EC 2.7.1.48): DTO96_RS03625 (WP_114562255.1, 205 aa)
  (1) uridine + ATP = UMP + ADP + H(+). (2) cytidine + ATP = CMP + ADP + H(+)
- NrdB, Ribonucleotide reductase beta subunit (COG0208; EC 1.17.4.1): DTO96_RS06225 (WP_114562703.1, 338 aa)
  a 2'-deoxyribonucleoside 5'-diphosphate + [thioredoxin]-disulfide + H2O = a ribonucleoside 5'-diphosphate + [thioredoxin]-dithiol
- NrdA, Ribonucleotide reductase alpha subunit (COG0209; EC 1.17.4.1): DTO96_RS02815 (WP_114562112.1, 952 aa), DTO96_RS06220 (WP_114562702.1, 784 aa)
  a 2'-deoxyribonucleoside 5'-diphosphate + [thioredoxin]-disulfide + H2O = a ribonucleoside 5'-diphosphate + [thioredoxin]-dithiol
- URH1, Pyrimidine-specific ribonucleoside hydrolase (COG1957; EC 3.2.2.8): DTO96_RS04635 (WP_114562426.1, 320 aa)
  a pyrimidine ribonucleoside + H2O = a pyrimidine nucleobase + D-ribose
Not found in this genome: Cdd (COG0295), DeoA (COG0213), Tdk (COG1435), Udp (COG2820)
